Gut microbiome atlas model msp_0311: Nicotinate and nicotinamide metabolism
Organism: unclassified Clostridiales 5 (metagenomic species pangenome msp_0311)
11 reactions.
The model file names no subsystems; reactions are grouped by the subsystem or pathway that their identifiers have in BiGG, VMH, KEGG or MetaCyc, so a group may be only a fragment of its pathway.

1. ATP:NAD+ 2'-phosphotransferase (rxn00077), EC 2.7.1.23
   ATP + NAD → NADP + ADP  (cytosol)

2. ATP:nicotinamide-nucleotide adenylyltransferase (rxn00105), EC 2.7.7.1, 2.7.7.18
   ATP + Nicotinamide ribonucleotide ⇌ NAD + PPi  (cytosol)

3. Nicotinamide-D-ribonucleotide amidohydrolase (rxn01669), EC 3.5.1.42
   H2O + Nicotinamide ribonucleotide → NH3 + Nicotinate ribonucleotide  (cytosol)

4. Nicotinate D-ribonucleotide:pyrophosphate phosphoribosyltransferase (rxn01265), EC 2.4.2.11
   PPi + Nicotinate ribonucleotide ⇌ H+ + PRPP + Niacin  (cytosol)

5. Nicotinate D-ribonucleoside:orthophosphate ribosyltransferase (rxn01647), EC 2.4.2.1
   Phosphate + Nicotinate D-ribonucleoside ⇌ Niacin + Ribose 1-phosphate  (cytosol)

6. N-Ribosylnicotinamide:orthophosphate ribosyltransferase (rxn01646), EC 2.4.2.1
   Phosphate + N-Ribosylnicotinamide ⇌ Nicotinamide + Ribose 1-phosphate  (cytosol)

7. ATP:nicotinamide-nucleotide adenylyltransferase (rxn02155), EC 2.7.7.1, 2.7.7.18
   ATP + Nicotinate ribonucleotide ⇌ PPi + Deamido-NAD  (cytosol)

8. Deamino-NAD+:ammonia ligase (AMP-forming) (rxn00138), EC 6.3.1.5
   ATP + NH3 + Deamido-NAD → NAD + PPi + AMP  (cytosol)

9. Deamido-NAD+:L-glutamine amido-ligase (AMP-forming) (rxn00190), EC 6.3.5.1
   H2O + ATP + L-Glutamine + Deamido-NAD → NAD + PPi + AMP + L-Glutamate  (cytosol)

10. Nicotinate D-ribonucleotide phosphohydrolase (rxn02400), EC 3.1.3.5
   H2O + Nicotinate ribonucleotide → Phosphate + H+ + Nicotinate D-ribonucleoside  (cytosol)

11. Nicotinamide ribonucleotide phosphohydrolase (rxn01670), EC 3.1.3.5
   H2O + Nicotinamide ribonucleotide → Phosphate + H+ + N-Ribosylnicotinamide  (cytosol)